Photosystem I in Thermodesulfobacterium geofontis OPF15

Genome GCF_000215975.1 (Thermodesulfobacteriota); 1 of 17 orthologous groups present.

- Ycf3, Photosystem I assembly protein Ycf3, contains TPR repeats (COG5713): TOPB45_RS08960 (WP_269077168.1, 205 aa)
Not found in this genome: PsaA (COG5701), PsaB (COG5702), PsaC (COG5703), PsaD (COG5704), PsaE (COG5705), PsaF (COG5706), PsaI (COG5707), PsaJ (COG5708), PsaK (COG5709), PsaL (COG5710), PsaM (COG5711), Ycf4 (COG5712), Ycf37 (COG5714), Ycf33 (COG5715), LHCA5 (COG5743), PsaX (COG5745)
